Benzoate degradation - Aedoeadaptatus ivorii
KEGG pathway piv00362
Organism: Aedoeadaptatus ivorii (Prokaryotes > Bacteria > other Bacillota > Aedoeadaptatus)
The steps and any description are KEGG's general ones. This genome's genes are matched to them by orthology.
Class: Metabolism > Xenobiotics biodegradation and metabolism

[Reactions]
* (S)-3-Hydroxybutanoyl-CoA => Acetoacetyl-CoA. (S)-3-Hydroxybutanoyl-CoA + NADP+ <=> Acetoacetyl-CoA + NADPH + H+ (R01976, EC 1.1.1.157). Catalysed by 3-hydroxybutyryl-CoA dehydrogenase: paaH (NCTC13079_01503).
* Acetoacetyl-CoA => Acetyl-CoA. 2 Acetyl-CoA <=> CoA + Acetoacetyl-CoA (R00238, EC 2.3.1.9). Catalysed by acetyl-CoA C-acetyltransferase: thlA (NCTC13079_01505).
* Glutaconyl-1-CoA => Crotonoyl-CoA. Glutaconyl-1-CoA <=> Crotonoyl-CoA + CO2 (R03028, EC 1.3.8.6, 7.2.4.5). Catalysed by glutaconyl-CoA/methylmalonyl-CoA decarboxylase subunit gamma: gcdC (NCTC13079_00638).
